A KEGG organism pathway
Organism: Prosthecochloris sp. GSB1 (Prokaryotes > Bacteria > Chlorobiota > Prosthecochloris)
Derived from the reference map by orthology, which does not show that the pathway is active here.

Reaction sequence 1:
Step 1: beta-D-Glucose 6-phosphate => D-Glucono-1,5-lactone 6-phosphate. beta-D-Glucose 6-phosphate + NADP+ <=> D-Glucono-1,5-lactone 6-phosphate + NADPH + H+ (R02736, EC 1.1.1.363, 1.1.1.49). Catalysed by glucose-6-phosphate 1-dehydrogenase: CHL67_10145. Alternatively: beta-D-Glucose 6-phosphate + NAD+ <=> D-Glucono-1,5-lactone 6-phosphate + NADH + H+ (R10907, EC 1.1.1.363). Catalysed by glucose-6-phosphate 1-dehydrogenase: CHL67_10145.
Step 2: D-Glucono-1,5-lactone 6-phosphate => 6-Phospho-D-gluconate. D-Glucono-1,5-lactone 6-phosphate + H2O <=> 6-Phospho-D-gluconate (R02035, EC 3.1.1.31). Catalysed by 6-phosphogluconolactonase: pgl (CHL67_10140).
Step 3: 6-Phospho-D-gluconate => D-Ribulose 5-phosphate. 6-Phospho-D-gluconate + NADP+ <=> D-Ribulose 5-phosphate + CO2 + NADPH + H+ (R01528, EC 1.1.1.44). Catalysed by 6-phosphogluconate dehydrogenase: gnd (CHL67_10150). Alternatively: 6-Phospho-D-gluconate + NAD+ <=> D-Ribulose 5-phosphate + CO2 + NADH + H+ (R10221, EC 1.1.1.343). Catalysed by 6-phosphogluconate dehydrogenase: gnd.
Step 4: D-Ribulose 5-phosphate <=> D-Xylulose 5-phosphate (R01529, EC 5.1.3.1). Catalysed by ribulose-phosphate 3-epimerase: CHL67_09230.
Step 5: From the product of step 3: D-Ribulose 5-phosphate <=> D-Ribose 5-phosphate. D-Ribose 5-phosphate <=> D-Ribulose 5-phosphate (R01056, EC 5.3.1.6). Catalysed by ribose 5-phosphate isomerase B: rpiB (CHL67_06165).
Step 6: D-Ribose 5-phosphate + D-Xylulose 5-phosphate <=> Sedoheptulose 7-phosphate + D-Glyceraldehyde 3-phosphate. Sedoheptulose 7-phosphate + D-Glyceraldehyde 3-phosphate <=> D-Ribose 5-phosphate + D-Xylulose 5-phosphate (R01641, EC 2.2.1.1). Catalysed by transketolase: CHL67_04600, CHL67_06795, tkt (CHL67_10135).
Step 7: Sedoheptulose 7-phosphate + D-Glyceraldehyde 3-phosphate <=> D-Erythrose 4-phosphate + D-Fructose 6-phosphate (R08575, EC 2.2.1.2). Catalysed by transaldolase: fsa (CHL67_11475).
Step 8: D-Erythrose 4-phosphate + D-Xylulose 5-phosphate <=> D-Fructose 6-phosphate + D-Glyceraldehyde 3-phosphate. D-Fructose 6-phosphate + D-Glyceraldehyde 3-phosphate <=> D-Erythrose 4-phosphate + D-Xylulose 5-phosphate (R01067, EC 2.2.1.1). Catalysed by transketolase: CHL67_04600, CHL67_06795, tkt.
Step 9: D-Fructose 6-phosphate <=> alpha-D-Glucose 6-phosphate. alpha-D-Glucose 6-phosphate <=> D-Fructose 6-phosphate (R13199, EC 5.3.1.9). Catalysed by glucose-6-phosphate isomerase: CHL67_04780.
Step 10: alpha-D-Glucose 6-phosphate <=> beta-D-Glucose 6-phosphate (R02739, EC 5.3.1.9). Catalysed by glucose-6-phosphate isomerase: CHL67_04780.

Reaction sequence 2 (genes listed for only part of it):
Step 1: D-Ribulose 5-phosphate + Formaldehyde <=> D-arabino-Hex-3-ulose 6-phosphate. Reaction R05338. No gene is listed for this step.
Step 2: D-arabino-Hex-3-ulose 6-phosphate <=> D-Fructose 6-phosphate. Reaction R05339. No gene is listed for this step.
Step 3: D-Fructose 6-phosphate => D-Fructose 1,6-bisphosphate. ATP + D-Fructose 6-phosphate <=> ADP + D-Fructose 1,6-bisphosphate (R00756, EC 2.7.1.11). Catalysed by 6-phosphofructokinase 1: CHL67_08945.
Step 4: D-Fructose 1,6-bisphosphate <=> D-Glyceraldehyde 3-phosphate. D-Fructose 1,6-bisphosphate <=> Glycerone phosphate + D-Glyceraldehyde 3-phosphate (R01068, EC 4.1.2.13). Catalysed by fructose-bisphosphate aldolase, class II: fba (CHL67_06150).

Further reactions:
- D-Ribose 5-phosphate <=> 5-Phospho-alpha-D-ribose 1-diphosphate. ATP + D-Ribose 5-phosphate <=> AMP + 5-Phospho-alpha-D-ribose 1-diphosphate (R01049, EC 2.7.6.1). Catalysed by ribose-phosphate pyrophosphokinase: CHL67_03955.
- D-Xylulose 5-phosphate => D-Glyceraldehyde 3-phosphate. D-Xylulose 5-phosphate + Orthophosphate <=> Acetyl phosphate + D-Glyceraldehyde 3-phosphate + H2O (R01621, EC 4.1.2.9). Catalysed by xylulose-5-phosphate/fructose-6-phosphate phosphoketolase: CHL67_07850.
- D-Fructose 1,6-bisphosphate => D-Fructose 6-phosphate. D-Fructose 1,6-bisphosphate + H2O <=> D-Fructose 6-phosphate + Orthophosphate (R00762, EC 3.1.3.11). Catalysed by fructose-1,6-bisphosphatase I: CHL67_08140.
- alpha-D-Glucose 6-phosphate <=> beta-D-Fructose 6-phosphate (R02740, EC 5.3.1.9). Catalysed by glucose-6-phosphate isomerase: CHL67_04780.
- alpha-D-Ribose 1-phosphate <=> D-Ribose 5-phosphate (R01057, EC 5.4.2.2). Catalysed by phosphoglucomutase: CHL67_06725.
- beta-D-Glucose <=> D-Glucono-1,5-lactone. beta-D-Glucose + NAD+ <=> D-Glucono-1,5-lactone + NADH + H+ (R01520, EC 1.1.1.47). Catalysed by glucose 1-dehydrogenase: CHL67_09615.
- beta-D-Glucose <=> D-Glucono-1,5-lactone. beta-D-Glucose + NADP+ <=> D-Glucono-1,5-lactone + NADPH + H+ (R01521, EC 1.1.1.47). Catalysed by glucose 1-dehydrogenase: CHL67_09615.

Compounds on the reference map, across all species:
Pyruvate; D-Glucose; D-Fructose 6-phosphate; D-Ribose 5-phosphate; D-Glyceraldehyde 3-phosphate; 5-Phospho-alpha-D-ribose 1-diphosphate; D-Ribose; 3-Phospho-D-glycerate; D-Glucono-1,5-lactone; D-Ribulose 5-phosphate; 2-Dehydro-3-deoxy-D-gluconate; beta-D-Glucose; D-Xylulose 5-phosphate; D-Gluconic acid; D-Glycerate; D-Erythrose 4-phosphate; 6-Phospho-D-gluconate; D-Fructose 1,6-bisphosphate; D-Glyceraldehyde; alpha-D-Ribose 1-phosphate; 2-Phospho-D-glycerate; alpha-D-Glucose 6-phosphate; 2-Deoxy-D-ribose 1-phosphate; 2-Deoxy-D-ribose 5-phosphate; D-Ribose 1,5-bisphosphate; beta-D-Glucose 6-phosphate; D-Ribulose 1,5-bisphosphate; 6-Phospho-2-dehydro-D-gluconate; D-Glucono-1,5-lactone 6-phosphate; Deoxyribose; Sedoheptulose; 2-Amino-2-deoxy-D-gluconate; 2-Dehydro-3-deoxy-6-phospho-D-gluconate; Sedoheptulose 7-phosphate; D-arabino-Hex-3-ulose 6-phosphate; 2-Keto-D-gluconic acid; D-Glucosaminate-6-phosphate

Name of this pathway: Pentose phosphate pathway - Prosthecochloris sp. GSB1
KEGG pathway pros00030
Class: Metabolism > Carbohydrate metabolism

The pentose phosphate pathway is a process of glucose turnover that produces NADPH as reducing equivalents and pentoses as essential parts of nucleotides. There are two different phases in the pathway. One is irreversible oxidative phase in which glucose-6P is converted to ribulose-5P by oxidative decarboxylation, and NADPH is generated. The other is reversible non-oxidative phase in which phosphorylated sugars are interconverted to generate xylulose-5P, ribulose-5P, and ribose-5P. Phosphoribosyl pyrophosphate (PRPP) formed from ribose-5P is an activated compound used in the biosynthesis of histidine and purine/pyrimidine nucleotides. This pathway map also shows the Entner-Doudoroff pathway where 6-P-gluconate is dehydrated and then cleaved into pyruvate and glyceraldehyde-3P.

Modules complete in this genome:
- Pentose phosphate pathway (Pentose phosphate cycle) (M00004)
- PRPP biosynthesis, ribose-5P => PRPP (M00005)
- Pentose phosphate pathway, oxidative phase, glucose-6P => ribulose-5P (M00006)
- Pentose phosphate pathway, non-oxidative phase, fructose-6P => ribose-5P (M00007)

Related pathways:
- Glycolysis / Gluconeogenesis; Pentose and glucuronate interconversions; Galactose metabolism; Purine metabolism; Pyrimidine metabolism; Histidine metabolism; Glyoxylate and dicarboxylate metabolism; Vitamin B6 metabolism
